EMBL GEMs Neptunomonas antarctica S3 22: Oxidative Phosphorylation
Organism: Neptunomonas antarctica S3 22
24 reactions and 38 genes.
The model file names no subsystems; reactions are grouped by the subsystem or pathway that their identifiers have in BiGG, VMH, KEGG or MetaCyc, so a group may be only a fragment of its pathway.

1. Calcium transport via ABC system, EC 3.6.3.8
   ATP [cytosol] + H2O [cytosol] + Calcium [extracellular space] -> ADP [cytosol] + Calcium [cytosol] + H+ [cytosol] + Phosphate [cytosol]
   Genes: WP_082400294.1

2. Cytochrome oxidase bd (ubiquinol-8: 2 protons)
   2 H+ [cytosol] + 0.5 O2 [cytosol] + Ubiquinol-8 [cytosol] -> H2O [cytosol] + Ubiquinone-8 [cytosol] + 2 H+ [extracellular space]
   Genes: WP_054342474.1 and WP_054342475.1

3. Cytochrome oxidase bd (ubiquinol-8: 2 protons) (periplasm)
   2 H+ [cytosol] + 0.5 O2 [cytosol] + Ubiquinol-8 [cytosol] -> H2O [cytosol] + Ubiquinone-8 [cytosol] + 2 H+ [periplasm]
   Genes: WP_054342474.1 and WP_054342475.1

4. Glycerol-3-phosphate dehydrogenase (ubiquinone-8)
   Glycerol 3-phosphate + Ubiquinone-8 -> Dihydroxyacetone phosphate + Ubiquinol-8  (cytosol)
   Genes: WP_054341762.1

5. L-Lactate dehydrogenase (ubiquinone), EC 1.1.2.3
   L-Lactate + Ubiquinone-8 -> Pyruvate + Ubiquinol-8  (cytosol)
   Genes: WP_054342571.1 or (WP_054340204.1 and WP_054340205.1 and WP_054340206.1)

6. NADH dehydrogenase (ubiquinone-8 )
   H+ + NADH + Ubiquinone-8 -> NAD+ + Ubiquinol-8  (cytosol)
   Genes: WP_054342144.1

7. NADH dehydrogenase (demethylmenaquinone-8 & 0 protons)
   2-Demethylmenaquinone 8 + H+ + NADH -> 2-Demethylmenaquinol 8 + NAD+  (cytosol)
   Genes: WP_054342144.1

8. NADPH Quinone Reductase (Ubiquinone-8)
   H+ + NADPH + Ubiquinone-8 -> NADP+ + Ubiquinol-8  (cytosol)
   Genes: WP_054339675.1

9. NAD transhydrogenase, EC 1.6.1.3
   NAD+ + NADPH -> NADH + NADP+  (cytosol)
   Genes: WP_054341292.1

10. Nitrate reductase (Ubiquinol-8)
   2 H+ [cytosol] + Nitrate [cytosol] + Ubiquinol-8 [cytosol] -> H2O [cytosol] + Nitrite [cytosol] + Ubiquinone-8 [cytosol] + 2 H+ [extracellular space]
   Genes: WP_054340696.1 and WP_054340697.1 and WP_054340698.1 and WP_054340699.1

11. Nitrite Reductase (NADH), EC 1.7.1.4
   5 H+ + 3 NADH + Nitrite -> 2 H2O + 3 NAD+ + Ammonium  (cytosol)
   Genes: WP_054340540.1 and WP_054340541.1

12. Nitrate reductase (Ubiquinol-8) (periplasm)
   2 H+ [cytosol] + Nitrate [cytosol] + Ubiquinol-8 [cytosol] -> H2O [cytosol] + Nitrite [cytosol] + Ubiquinone-8 [cytosol] + 2 H+ [periplasm]
   Genes: WP_054340696.1 and WP_054340697.1 and WP_054340698.1 and WP_054340699.1

13. QRr
   H+ + NADPH + Ubiquinone -> NADP+ + Ubiquinol  (cytosol)
   Genes: WP_054339675.1

14. Succinate dehydrogenase (irreversible)
   Ubiquinone-8 + Succinate -> Fumarate + Ubiquinol-8  (cytosol)
   Genes: WP_054342320.1 and WP_054342321.1 and WP_054342322.1 and WP_054342323.1

15. Thioredoxin reductase (NADPH), EC 1.8.1.9
   H+ + NADPH + Oxidized thioredoxin -> NADP+ + Reduced thioredoxin  (cytosol)
   Genes: WP_054340934.1 or WP_054342249.1 or WP_054343420.1 or WP_082400251.1 or (WP_054340476.1 and WP_054340934.1) or (WP_054340934.1 and WP_054343420.1)

16. CYO1a
   2 H+ [cytosol] + 2 Ferricytochrome c [cytosol] + Ubiquinol [cytosol] -> 2 H+ [extracellular space] + 2 Ferrocytochrome c C42H53FeN8O6S2 [cytosol] + Ubiquinone [cytosol]

17. CYO1b
   0.5 O2 + 2 Ferrocytochrome c C42H53FeN8O6S2 -> H2O + 2 Ferricytochrome c  (cytosol)
   Genes: (WP_054342679.1 and WP_054342680.1 and WP_076495895.1 and WP_082400398.1) or (WP_054343423.1 and WP_054343424.1 and WP_054343426.1 and WP_082400440.1)

18. CYO1 KT
   2 H+ [cytosol] + Ubiquinol-8 [cytosol] + 2 Ferricytochrome c [cytosol] -> Ubiquinone-8 [cytosol] + 2 H+ [periplasm] + 2 Ferrocytochrome c C42H53FeN8O6S2 [cytosol]
   Genes: WP_054340019.1 and WP_054340020.1 and WP_054340021.1

19. Cytochrome oxidase bd (menaquinol-8: 2 protons) (periplasm)
   2 H+ [cytosol] + Menaquinol 8 [cytosol] + 0.5 O2 [cytosol] -> H2O [cytosol] + Menaquinone 8 [cytosol] + 2 H+ [periplasm]
   Genes: WP_054342474.1 and WP_054342475.1

20. L-Lactate dehydrogenase (menaquinone), EC 1.1.2.3
   L-Lactate + Menaquinone 8 -> Menaquinol 8 + Pyruvate  (cytosol)
   Genes: WP_054342571.1 or (WP_054340204.1 and WP_054340205.1 and WP_054340206.1)

21. Nitrate reductase (Menaquinol-8)
   2 H+ [cytosol] + Menaquinol 8 [cytosol] + Nitrate [cytosol] -> H2O [cytosol] + Menaquinone 8 [cytosol] + Nitrite [cytosol] + 2 H+ [extracellular space]
   Genes: WP_054340696.1 and WP_054340697.1 and WP_054340698.1 and WP_054340699.1

22. NADH dehydrogenase (menaquinone-8 & 0 protons)
   H+ + Menaquinone 8 + NADH -> Menaquinol 8 + NAD+  (cytosol)
   Genes: WP_054340918.1 or WP_054342144.1

23. Nitrate reductase (Menaquinol-8) (periplasm)
   2 H+ [cytosol] + Menaquinol 8 [cytosol] + Nitrate [cytosol] -> H2O [cytosol] + Menaquinone 8 [cytosol] + Nitrite [cytosol] + 2 H+ [periplasm]
   Genes: WP_054340696.1 and WP_054340697.1 and WP_054340698.1 and WP_054340699.1

24. NADPH Quinone Reductase (Menaquinone-8)
   H+ + Menaquinone 8 + NADPH -> Menaquinol 8 + NADP+  (cytosol)
   Genes: WP_054340918.1